Organism: Coprobacter fastidiosus NSB1 = JCM 33896. Proteins placed by automatic annotation (unreviewed entries).

Other members. Genes: BC742_0307 (A0A495WKM5)

Pathway: L-methionine biosynthesis via salvage pathway (amino-acid biosynthesis) in Coprobacter fastidiosus NSB1 = JCM 33896.
